Phosphonate and phosphinate metabolism in unclassified Clostridiales 5 (metagenomic species pangenome msp_0867)
Subsystem of Gut microbiome atlas model msp_0867, a genome-scale metabolic model of unclassified Clostridiales 5 (metagenomic species pangenome msp_0867). It holds 3 reactions.
The model file names no subsystems; reactions are grouped by the subsystem or pathway that their identifiers have in BiGG, VMH, KEGG or MetaCyc, so a group may be only a fragment of its pathway.

1. 3-phosphonopyruvate carboxy-lyase (rxn02845), EC 4.1.1.82
   H+ + 3-Phosphonopyruvate -> CO2 + Phosphonoacetaldehyde  (cytosol)

2. (2-Aminoethyl)phosphonate:pyruvate aminotransferase (rxn02900), EC 2.6.1.37
   Pyruvate + Ciliatine <-> L-Alanine + Phosphonoacetaldehyde  (cytosol)

3. acetyl-CoA:demethylphosphinothricin N-acetyltransferase (rxn14043), EC 2.3.1.-, 2.3.1.183
   Acetyl-CoA + Demethylphosphinothricin <-> CoA + N-Adpt  (cytosol)